Pathway: Glycolysis / Gluconeogenesis - Solea solea (common sole)
KEGG pathway ssoe00010
Organism: Solea solea (common sole) (Eukaryotes > Animals > Fishes > other Teleostei)
Genes are placed on KEGG's reference pathway by orthology. The organism may not use every step.
Class: Metabolism > Carbohydrate metabolism

[Glycolysis (Embden-Meyerhof pathway), glucose => pyruvate (module M00001, complete in this genome)]
(1) alpha-D-Glucose => alpha-D-Glucose 6-phosphate. ATP + alpha-D-Glucose <=> ADP + alpha-D-Glucose 6-phosphate (R01786, EC 2.7.1.1, 2.7.1.2). Catalysed by hexokinase: 131449241, 131460085, 131460086, hk2 (131464457), 131466929; glucokinase: gck (131464591). Alternatively: alpha-D-Glucose + ADP <=> alpha-D-Glucose 6-phosphate + AMP (R09085, EC 2.7.1.147). Catalysed by ADP-dependent glucokinase: adpgk2 (131459735), adpgk (131469887).
(2) alpha-D-Glucose 6-phosphate <=> D-Fructose 6-phosphate (R13199, EC 5.3.1.9). Catalysed by glucose-6-phosphate isomerase: gpib (131459585), gpia (131469897).
(3) D-Fructose 6-phosphate => D-Fructose 1,6-bisphosphate. ATP + D-Fructose 6-phosphate <=> ADP + D-Fructose 1,6-bisphosphate (R00756, EC 2.7.1.11). Catalysed by 6-phosphofructokinase 1: pfkla (131445138), 131460731, pfkmb (131461261), pfkpa (131461709), pfkma (131469119).
(4) D-Fructose 1,6-bisphosphate <=> Glycerone phosphate + D-Glyceraldehyde 3-phosphate (R01068, EC 4.1.2.13). Catalysed by fructose-bisphosphate aldolase, class I: aldoab (131448928), aldocb (131458835), aldoca (131462177), aldob (131472541), 131476023.
(5) Glycerone phosphate <=> D-Glyceraldehyde 3-phosphate. D-Glyceraldehyde 3-phosphate <=> Glycerone phosphate (R01015, EC 5.3.1.1). Catalysed by triosephosphate isomerase (TIM): 131447101, tpi1b (131471974).
(6) D-Glyceraldehyde 3-phosphate <=> 3-Phospho-D-glyceroyl phosphate. D-Glyceraldehyde 3-phosphate + Orthophosphate + NAD+ <=> 3-Phospho-D-glyceroyl phosphate + NADH + H+ (R01061, EC 1.2.1.12). Catalysed by glyceraldehyde 3-phosphate dehydrogenase (phosphorylating): gapdh (131471789); glyceraldehyde-3-phosphate dehydrogenase (phosphorylating), spermatogenic: gapdhs (131471644).
(7) 3-Phospho-D-glyceroyl phosphate <=> 3-Phospho-D-glycerate. ATP + 3-Phospho-D-glycerate <=> ADP + 3-Phospho-D-glyceroyl phosphate (R01512, EC 2.7.2.3). Catalysed by phosphoglycerate kinase: pgk1 (131458878).
(8) 3-Phospho-D-glycerate <=> 2-Phospho-D-glycerate. 2-Phospho-D-glycerate <=> 3-Phospho-D-glycerate (R01518, EC 5.4.2.11). Catalysed by 2,3-bisphosphoglycerate-dependent phosphoglycerate mutase: pgam2 (131445991), pgam1b (131466424), 131473885; bisphosphoglycerate/phosphoglycerate mutase: bpgm (131469455).
(9) 2-Phospho-D-glycerate <=> Phosphoenolpyruvate. 2-Phospho-D-glycerate <=> Phosphoenolpyruvate + H2O (R00658, EC 4.2.1.11). Catalysed by enolase 1/2/3: 131447102, eno3 (131455842), eno1b (131461504), eno1a (131468943), 131471031; enolase 4: eno4 (131473576).
(10) Phosphoenolpyruvate => Pyruvate. ATP + Pyruvate <=> ADP + Phosphoenolpyruvate (R00200, EC 2.7.1.40). Catalysed by pyruvate kinase: 131444914, pkma (131459475), pkmb (131470612), pklr (131471415).

[Gluconeogenesis, oxaloacetate => fructose-6P (module M00003, complete in this genome)]
(1) Oxaloacetate => Phosphoenolpyruvate. GTP + Oxaloacetate <=> GDP + Phosphoenolpyruvate + CO2 (R00431, EC 4.1.1.32). Catalysed by phosphoenolpyruvate carboxykinase (GTP): pck1 (131460497), pck2 (131467059). Alternatively: ITP + Oxaloacetate <=> IDP + Phosphoenolpyruvate + CO2 (R00726, EC 4.1.1.32). Catalysed by phosphoenolpyruvate carboxykinase (GTP): pck1, pck2.
(2) Phosphoenolpyruvate <=> 2-Phospho-D-glycerate. Reaction R00658 (131447102, eno3, eno1b, eno1a, 131471031, eno4), as in step 9 of module M00001.
(3) 2-Phospho-D-glycerate <=> 3-Phospho-D-glycerate. Reaction R01518 (pgam2, pgam1b, 131473885, bpgm), as in step 8 of module M00001.
(4) 3-Phospho-D-glycerate <=> 3-Phospho-D-glyceroyl phosphate. Reaction R01512 (pgk1), as in step 7 of module M00001.
(5) 3-Phospho-D-glyceroyl phosphate <=> D-Glyceraldehyde 3-phosphate. Reaction R01061 (gapdh, gapdhs), as in step 6 of module M00001.
(6) D-Glyceraldehyde 3-phosphate <=> Glycerone phosphate. Reaction R01015 (131447101, tpi1b), as in step 5 of module M00001.
(7) Glycerone phosphate + D-Glyceraldehyde 3-phosphate <=> D-Fructose 1,6-bisphosphate. Reaction R01068 (aldoab, aldocb, aldoca, aldob, 131476023), as in step 4 of module M00001.
(8) D-Fructose 1,6-bisphosphate => D-Fructose 6-phosphate. D-Fructose 1,6-bisphosphate + H2O <=> D-Fructose 6-phosphate + Orthophosphate (R00762, EC 3.1.3.11). Catalysed by fructose-1,6-bisphosphatase I: fbp1b (131446195), fbp1a (131464236), fbp2 (131464311).

[Pyruvate oxidation, pyruvate => acetyl-CoA (module M00307, complete in this genome)]
(1) Pyruvate + Thiamin diphosphate => 2-(alpha-Hydroxyethyl)thiamine diphosphate. Pyruvate + Thiamin diphosphate <=> 2-(alpha-Hydroxyethyl)thiamine diphosphate + CO2 (R00014, EC 1.2.4.1). Catalysed by pyruvate dehydrogenase E1 component subunit alpha: 131458823, 131472730; pyruvate dehydrogenase E1 component subunit beta: pdhb (131461492).
(2) 2-(alpha-Hydroxyethyl)thiamine diphosphate + Enzyme N6-(lipoyl)lysine <=> [Dihydrolipoyllysine-residue acetyltransferase] S-acetyldihydrolipoyllysine + Thiamin diphosphate (R03270, EC 1.2.4.1). Catalysed by pyruvate dehydrogenase E1 component subunit alpha: 131458823, 131472730; pyruvate dehydrogenase E1 component subunit beta: pdhb.
(3) [Dihydrolipoyllysine-residue acetyltransferase] S-acetyldihydrolipoyllysine <=> Acetyl-CoA + Enzyme N6-(dihydrolipoyl)lysine. Acetyl-CoA + Enzyme N6-(dihydrolipoyl)lysine <=> CoA + [Dihydrolipoyllysine-residue acetyltransferase] S-acetyldihydrolipoyllysine (R02569, EC 2.3.1.12). Catalysed by pyruvate dehydrogenase E2 component (dihydrolipoyllysine-residue acetyltransferase): dlat (131458381).
  Alternative to steps 1-3: Pyruvate => Acetyl-CoA. Pyruvate + CoA + NAD+ <=> Acetyl-CoA + CO2 + NADH + H+ (R00209, EC 1.2.1.104). Catalysed by pyruvate dehydrogenase E1 component subunit alpha: 131458823, 131472730; pyruvate dehydrogenase E1 component subunit beta: pdhb; dihydrolipoyl dehydrogenase: dldh (131470044); pyruvate dehydrogenase E2 component (dihydrolipoyllysine-residue acetyltransferase): dlat.
(4) Enzyme N6-(dihydrolipoyl)lysine <=> Enzyme N6-(lipoyl)lysine. Enzyme N6-(dihydrolipoyl)lysine + NAD+ <=> Enzyme N6-(lipoyl)lysine + NADH + H+ (R07618, EC 1.8.1.4). Catalysed by dihydrolipoyl dehydrogenase: dldh.

[Further reactions]
  alpha-D-Glucose <=> beta-D-Glucose (R01602, EC 5.1.3.3). Catalysed by aldose 1-epimerase: galm (131474231).
  beta-D-Glucose => beta-D-Glucose 6-phosphate. ATP + beta-D-Glucose <=> ADP + beta-D-Glucose 6-phosphate (R01600, EC 2.7.1.1, 2.7.1.2). Catalysed by hexokinase: 131449241, 131460085, 131460086, hk2, 131466929; glucokinase: gck.
  beta-D-Glucose <=> beta-D-Glucose 6-phosphate. beta-D-Glucose + ADP <=> beta-D-Glucose 6-phosphate + AMP (R09086, EC 2.7.1.147). Catalysed by ADP-dependent glucokinase: adpgk2, adpgk.
  alpha-D-Glucose 6-phosphate => alpha-D-Glucose. alpha-D-Glucose 6-phosphate + H2O <=> alpha-D-Glucose + Orthophosphate (R01788, EC 3.1.3.9). Catalysed by glucose-6-phosphatase: g6pc1a.2 (131448187), g6pc1a.1 (131448188), g6pc3 (131448691).
  alpha-D-Glucose 6-phosphate <=> beta-D-Glucose 6-phosphate (R02739, EC 5.3.1.9). Catalysed by glucose-6-phosphate isomerase: gpib, gpia.
  alpha-D-Glucose 6-phosphate <=> beta-D-Fructose 6-phosphate (R02740, EC 5.3.1.9). Catalysed by glucose-6-phosphate isomerase: gpib, gpia.
  3-Phospho-D-glyceroyl phosphate <=> 2,3-Bisphospho-D-glycerate (R01662, EC 5.4.2.4). Catalysed by bisphosphoglycerate/phosphoglycerate mutase: bpgm.
  2,3-Bisphospho-D-glycerate <=> 3-Phospho-D-glycerate. 2,3-Bisphospho-D-glycerate + Protein histidine <=> 3-Phospho-D-glycerate + Protein N(tau)-phospho-L-histidine (R01516, EC 5.4.2.11). Catalysed by bisphosphoglycerate/phosphoglycerate mutase: bpgm.
  2,3-Bisphospho-D-glycerate => 2-Phospho-D-glycerate. 2,3-Bisphospho-D-glycerate + H2O <=> 2-Phospho-D-glycerate + Orthophosphate (R09532, EC 3.1.3.80). Catalysed by multiple inositol-polyphosphate phosphatase / 2,3-bisphosphoglycerate 3-phosphatase: minpp1b (131448917), minpp1a (131474530).
  Acetate => Acetyl-CoA. ATP + Acetate + CoA <=> AMP + Diphosphate + Acetyl-CoA (R00235, EC 6.2.1.1). Catalysed by acetyl-CoA synthetase: acss1 (131443584), acss2l (131467547), 131468105.
  Acetaldehyde <=> Acetate. Acetaldehyde + NAD+ + H2O <=> Acetate + NADH + H+ (R00710, EC 1.2.1.3). Catalysed by aldehyde dehydrogenase (NAD+): aldh3a2b (131458190), 131462663, 131462664, 131470878, aldh16a1 (131475151); aldehyde dehydrogenase family 9 member A1: aldh9a1b (131458513), aldh9a1a.1 (131466122); aldehyde dehydrogenase family 7 member A1: aldh7a1 (131465583).
  Acetaldehyde <=> Acetate. Acetaldehyde + NADP+ + H2O <=> Acetate + NADPH + H+ (R00711, EC 1.2.1.5). Catalysed by aldehyde dehydrogenase (NAD(P)+): aldh3b4 (131463539), aldh3b1 (131476147).
  (S)-Lactate <=> Pyruvate. (S)-Lactate + NAD+ <=> Pyruvate + NADH + H+ (R00703, EC 1.1.1.27). Catalysed by L-lactate dehydrogenase: ldhba (131457301), ldha (131469744), 131470067.
  Ethanol <=> Acetaldehyde. Ethanol + NADP+ <=> Acetaldehyde + NADPH + H+ (R00746, EC 1.1.1.2). Catalysed by alcohol dehydrogenase (NADP+): akr1a1a (131464023), akr1a1b (131465077).
  Ethanol <=> Acetaldehyde. Ethanol + NAD+ <=> Acetaldehyde + NADH + H+ (R00754, EC 1.1.1.1). Catalysed by S-(hydroxymethyl)glutathione dehydrogenase / alcohol dehydrogenase: 131444502, 131444780, 131444817, adh5 (131473037), 131473082.
  D-Glucose 1-phosphate <=> alpha-D-Glucose 6-phosphate (R00959, EC 5.4.2.2). Catalysed by phosphoglucomutase: pgm1 (131465427), 131469572; phosphoglucomutase / phosphopentomutase: pgm2 (131467689).

[Modules complete in this genome]
  Glycolysis, core module involving three-carbon compounds (M00002)
  Gluconeogenesis, oxaloacetate => fructose-6P (M00003)
  Glycolysis (Embden-Meyerhof pathway), glucose => pyruvate (M00001)
  Pyruvate oxidation, pyruvate => acetyl-CoA (M00307)
